EMBL GEMs Desulfotomaculum acetoxidans DSM 771: genome-scale metabolic model of Desulfotomaculum acetoxidans DSM 771
Built automatically with CarveMe from the RefSeq genome (Machado et al. 2018, PMID 30192979).

The model has 1199 reactions, 920 metabolites and 584 genes. Metabolites by compartment: cytosol 695, periplasm 125, extracellular space 100.
The model file names no subsystems; reactions are grouped by the subsystem or pathway that their identifiers have in BiGG, VMH, KEGG or MetaCyc, so a group may be only a fragment of its pathway.

Subsystems (reactions, genes):
- Glycerophospholipid metabolism: 117, 10
- Cell Envelope Biosynthesis: 117, 47
- Exchange and demand reactions: 102, 0
- Cofactor and Prosthetic Group Biosynthesis: 98, 75
- Nucleotide Salvage Pathway: 84, 48
- Transport, Inner Membrane: 83, 35
- Transport: 45, 51
- Alternate Carbon Metabolism: 42, 45
- Membrane Lipid Metabolism: 41, 12
- Inorganic Ion Transport and Metabolism: 29, 14
- Arginine and proline metabolism: 27, 24
- Transport, extracellular: 26, 11
- Transport, Outer Membrane Porin: 24, 0
- Purine and Pyrimidine Biosynthesis: 23, 26
- Tyrosine, Tryptophan, and Phenylalanine Metabolism: 23, 32
- Glycolysis / Gluconeogenesis: 17, 26
- Reactions with no subsystem: 16, 20
- Valine, leucine, and isoleucine metabolism: 14, 10
- Cysteine Metabolism: 11, 11
- Amino Acid Metabolism: 10, 7
- Threonine and Lysine Metabolism: 10, 12
- Energy Metabolism: 10, 12
- Murein Biosynthesis: 10, 4
- Histidine metabolism: 9, 11
- Pentose phosphate pathway: 9, 9
- Central Metabolism: 8, 8
- Amino acids and related molecules: 8, 6
- Citric Acid Cycle: 8, 7
- Murein Recycling: 8, 7
- Vitamins and Cofactor Biosynthesis: 8, 8
- Glycine and Serine Metabolism: 7, 7
- Alanine and Aspartate Metabolism: 7, 9
- Folate Metabolism: 7, 8
- Transport, Outer Membrane: 6, 0
- 4 hydroxyphenylacetate catabolism: 6, 2
- Pyruvate metabolism: 6, 7
- Nitrogen metabolism: 5, 3
- Nucleotide Metabolism: 4, 4
- Methionine Metabolism: 4, 4
- Glutamate metabolism: 4, 6
- Lipopolysaccharide Biosynthesis / Recycling: 4, 0
- Butanoate metabolism: 3, 2
- Fatty Acid Degradation: 3, 2
- Riboflavin metabolism: 3, 3
- Lysine biosynthesis: 3, 0
- Glycerolipid metabolism: 3, 2
- Oxidative Phosphorylation: 3, 5
- Purine metabolism: 3, 1
- Pyrimidine metabolism: 3, 3
- Folate biosynthesis: 3, 3
- Fatty acid activation: 3, 1
- Membrane Metabolism: 3, 1
- Fatty Acid Metabolism: 3, 0
- Fructose and mannose metabolism: 3, 5
- Glyoxylate and dicarboxylate metabolism: 3, 3
- Methylglyoxal Metabolism: 3, 1
- NAD Metabolism: 3, 2
- Sulfur metabolism: 3, 2
- Tyrosine metabolism: 2, 1
- Lipids: 2, 1
- Nucleotides: 2, 2
- Redox Metabolism: 2, 2
- Tryptophan metabolism: 2, 3
- Carbohydrates and related molecules: 2, 1
- Alternate Carbon and Nitrogen source, Amines and Polyamines Metabolism: 2, 2
- Wood Ljungadhl Pathway: 2, 3
- Galactose metabolism: 2, 0
- Biomass and maintenance functions: 2, 4
- Anaplerotic Reactions: 2, 1
- Benzoate degradation: 1, 1
- Aminosugars metabolism: 1, 0
- Thiamine metabolism: 1, 1
- IMP Biosynthesis: 1, 1
- Glycine, serine and threonine metabolism: 1, 1
- Coenzymes and prosthetic groups: 1, 1
- Cellulose Metabolism: 1, 1
- Other function: 1, 0
- Phenylacetyl-CoA pathway: 1, 0
- Glyoxylate Metabolism: 1, 0
- Calvin cycle/Pentose phosphate pathway: 1, 0
- Nitrite metabolism: 1, 0
- Glycine, serine, alanine, and threonine metabolism: 1, 1
- Photosynthesis: 1, 1
- 1 2 Propanediol Catabolism: 1, 0
- Nicotinate and nicotinamide metabolism: 1, 1
- Nitrate Reduction Pathway: 1, 3
- TCA cycle: 1, 2
- Phenylalanine metabolism: 1, 0
- Propanoate metabolism: 1, 2
- Nucleotides and nucleic acids: 1, 1
- Raffinose Metabolism: 1, 1
- Secondary transporters: 1, 0
- Alanine, aspartate and glutamate metabolism: 1, 1
- Oxidoreduction of electron transfer metabolites: 1, 0
- SUC transport: 1, 0
- Lipopolysaccharide biosynthesis: 1, 1
- Nucleotide interconversion: 1, 0
- Aminosugar metabolism: 1, 1

Biomass reaction Biomass reaction: 0.000215957 10-Formyltetrahydrofolate + 0.497466 L-Alanine + 0.000215957 S-Adenosyl-L-methionine + 0.286451 L-Arginine + 0.233442 L-Asparagine + 0.233442 L-Aspartate + 52.4155 ATP + 0.00504062 Calcium + 0.00504062 Chloride + 0.000557809 Coenzyme A + 9.68419e-05 Co2+ + 0.129292 CTP + 0.000686609 Cu2+ + 0.0886878 L-Cysteine + 0.0253397 DATP + 0.0261638 DCTP + 0.0261638 DGTP + 0.0253397 DTTP + 0.000215957 Flavin adenine dinucleotide oxidized + 0.00650293 Fe2+ + 0.00756142 Fe3+ + 0.254849 L-Glutamine + 0.254849 L-Glutamate + 0.59329 Glycine + 0.208303 GTP + 47.0666 H2O + 0.0917461 L-Histidine + 0.281354 L-Isoleucine + 0.189029 Potassium + 0.436303 L-Leucine + 0.332324 L-Lysine + 0.148832 L-Methionine + 0.00840103 Magnesium + 0.000215957 5,10-Methylenetetrahydrofolate + 0.000669178 Mn2+ + 9.68419e-05 Menaquinol 8 + 0.00177318 Nicotinamide adenine dinucleotide + 0.000432883 Nicotinamide adenine dinucleotide phosphate + 0.179414 L-Phenylalanine + 0.214074 L-Proline + 0.000215957 Pyridoxal 5'-phosphate + 0.000215957 Riboflavin + 0.208977 L-Serine + 0.004201 Sulfate + 0.000215957 5,6,7,8-Tetrahydrofolate + 0.000215957 Thiamine diphosphate + 0.245675 L-Threonine + 0.0550478 L-Tryptophan + 0.133541 L-Tyrosine + 0.0968419 Undecaprenyl-diphospho-N-acetylmuramoyl-(N-acetylglucosamine)-L-ala-D-glu-meso-2,6-diaminopimeloyl-D-ala-D-ala + 0.139553 UTP + 0.409798 L-Valine + 0.000330231 Zinc => 52.2462 ADP + 52.2462 H+ + 52.242 Phosphate + 0.749462 Diphosphate